A KEGG organism pathway
Organism: Pseudomonas nitroreducens (Prokaryotes > Bacteria > other Gammaproteobacteria > Pseudomonas)
The steps and any description are KEGG's general ones. This genome's genes are matched to them by orthology.

Reactions:
* alpha-Aminopropiononitrile => Alanine. alpha-Aminopropiononitrile + 2 H2O <=> Alanine + Ammonia (R03542, EC 3.5.5.1). Catalysed by nitrilase: G5B91_15605, G5B91_33185.
* gamma-Amino-gamma-cyanobutanoate => Glutamate. gamma-Amino-gamma-cyanobutanoate + 2 H2O <=> Glutamate + Ammonia (R01887, EC 3.5.5.1). Catalysed by nitrilase: G5B91_15605, G5B91_33185.
* L-Asparagine => L-Aspartate. L-Asparagine + H2O <=> L-Aspartate + Ammonia (R00485, EC 3.5.1.1). Catalysed by L-asparaginase: G5B91_16900.
* 3-Cyano-L-alanine => gamma-Glutamyl-beta-cyanoalanine. 3-Cyano-L-alanine + L-Glutamate <=> gamma-Glutamyl-beta-cyanoalanine + H2O (R03970, EC 2.3.2.2). Catalysed by gamma-glutamyltranspeptidase / glutathione hydrolase: G5B91_02175, ggt (G5B91_04810), G5B91_15175.
* 3-Aminopropiononitrile => gamma-Glutamyl-beta-aminopropiononitrile. 3-Aminopropiononitrile + L-Glutamate <=> gamma-Glutamyl-beta-aminopropiononitrile + H2O (R03971, EC 2.3.2.2). Catalysed by gamma-glutamyltranspeptidase / glutathione hydrolase: G5B91_02175, ggt, G5B91_15175.
* Dhurrin => (S)-4-Hydroxymandelonitrile. Dhurrin + H2O <=> (S)-4-Hydroxymandelonitrile + beta-D-Glucose (R10035, EC 3.2.1.21). Catalysed by beta-glucosidase: bglX (G5B91_10265).
* Glycine <=> L-Serine. 5,10-Methylenetetrahydrofolate + Glycine + H2O <=> Tetrahydrofolate + L-Serine (R00945, EC 2.1.2.1). Catalysed by glycine hydroxymethyltransferase: G5B91_04995, G5B91_31825.
* Prunasin => Mandelonitrile. Prunasin + H2O <=> Mandelonitrile + D-Glucose (R02558, EC 3.2.1.21). Catalysed by beta-glucosidase: bglX.
* Amygdalin => Prunasin. Prunasin + D-Glucose <=> Amygdalin + H2O (R02985, EC 3.2.1.21). Catalysed by beta-glucosidase: bglX.
* Lotaustralin => (2R)-2-Hydroxy-2-methylbutanenitrile. Lotaustralin + H2O <=> (2R)-2-Hydroxy-2-methylbutanenitrile + beta-D-Glucose (R10039, EC 3.2.1.21). Catalysed by beta-glucosidase: bglX.
* Linamarin => Acetone cyanohydrin. Linamarin + H2O <=> Acetone cyanohydrin + beta-D-Glucose (R10040, EC 3.2.1.21). Catalysed by beta-glucosidase: bglX.

This pathway is Cyanoamino acid metabolism - Pseudomonas nitroreducens.
KEGG pathway pnt00460
Class: Metabolism > Metabolism of other amino acids
